# Glycerolipid metabolism - Halioxenophilus aromaticivorans
KEGG pathway haro00561
Organism: Halioxenophilus aromaticivorans (Prokaryotes > Bacteria > other Gammaproteobacteria > Halioxenophilus)
Genes are placed on KEGG's reference pathway by orthology. The organism may not use every step.
Only part of this genome's gene assignments is listed here.
Class: Metabolism > Lipid metabolism

Reactions
  Glycerol => sn-Glycerol 3-phosphate. ATP + Glycerol <=> ADP + sn-Glycerol 3-phosphate (R00847, EC 2.7.1.30). Catalysed by glycerol kinase: glpK (R50071_30630).
  Glycerol <=> D-Glyceraldehyde. Glycerol + NADP+ <=> D-Glyceraldehyde + NADPH + H+ (R01041, EC 1.1.1.2). Catalysed by alcohol dehydrogenase (NADP+): R50071_43980.
  Acyl-[acyl-carrier protein] => Acyl phosphate. Acyl-[acyl-carrier protein] + Orthophosphate <=> Acyl phosphate + Acyl-carrier protein (R12240, EC 2.3.1.274). Catalysed by phosphate acyltransferase: plsX (R50071_23580).
